Flagellar assembly - Salipaludibacillus sp. LMS25
KEGG pathway slms02040
Organism: Salipaludibacillus sp. LMS25 (Prokaryotes > Bacteria > Bacilli > Salipaludibacillus)
The steps and any description are KEGG's general ones. This genome's genes are matched to them by orthology.
Class: Cellular Processes > Cell motility

Genes:
  fliE (MM221_00420): flagellar hook-basal body complex protein FliE [K02408]
  fliF (MM221_00415): flagellar M-ring protein FliF [K02409]
  fliG (MM221_00410): flagellar motor switch protein FliG [K02410]
  fliI (MM221_00400): flagellar protein export ATPase FliI [K02412; EC 7.4.2.8]
  fliM (MM221_00355): flagellar motor switch protein FliM [K02416]
  fliY (MM221_00350): flagellar motor switch phosphatase FliY [K02417]
  MM221_00340: flagellar biosynthetic protein FliO [K02418]
  fliP (MM221_00335): flagellar type III secretion system pore protein FliP [K02419]
  fliQ (MM221_00330): flagellar biosynthesis protein FliQ [K02420]
  fliR (MM221_00325): flagellar type III secretion system protein FliR [K02421]
  flhA (MM221_00315): flagellar biosynthesis protein FlhA [K02400]
  flhB (MM221_00320): flagellar biosynthesis protein FlhB [K02401]
  flgB (MM221_00430): flagellar basal body rod protein FlgB [K02387]
  flgC (MM221_00425): flagellar basal body rod protein FlgC [K02388]
  flgD (MM221_00380): flagellar hook assembly protein FlgD [K02389]
  flgG (MM221_00370): flagellar basal body rod protein FlgG [K02390]
  MM221_06715: flagellar hook-basal body protein [K02391]
  flgK (MM221_05790): flagellar hook-associated protein FlgK [K02396]
  flgL (MM221_05785): flagellar hook-associated protein FlgL [K02397]
  hag (MM221_05745): flagellin Hag [K02406]
  hag (MM221_05750): flagellin Hag [K02406]
  hag (MM221_05755): flagellin Hag [K02406]
  MM221_17340: flagellin [K02406]
  MM221_18520: flagellin [K02406]
  fliS (MM221_05725): flagellar export chaperone FliS [K02422]
  motP (MM221_03300): flagellar motor protein MotP [K02556]
  motB (MM221_03295): flagellar motor protein MotB [K02557]
  MM221_05000: transporter substrate-binding domain-containing protein [K02424]
  MM221_11750: transporter substrate-binding domain-containing protein [K02424]
  rpoD (MM221_17770): RNA polymerase sigma factor RpoD [K03086]
  rpoN (MM221_05270): RNA polymerase factor sigma-54 [K03092]
  MM221_00270: FliA/WhiG family RNA polymerase sigma factor [K02405]
